L-lysine biosynthesis VI

Organism: Zea mays CML228
Source: MaizeGDB_E2P2_CML228 E2P2 pathway table (computationally predicted pathway/genome database)

Reactions in order:
1. L-aspartate + ATP => L-aspartyl-4-phosphate + ADP (EC 2.7.2.4; ASPARTATEKIN-RXN)
   enzyme: aspartate kinase, encoded by Zm00022ab037410, Zm00022ab065080, Zm00022ab095700, Zm00022ab098250, Zm00022ab144180, Zm00022ab179300, Zm00022ab179310, Zm00022ab297430, Zm00022ab304500, Zm00022ab314610
2. L-aspartyl-4-phosphate + NADPH + H+ <=> L-aspartate 4-semialdehyde + phosphate + NADP+ (EC 1.2.1.11; ASPARTATE-SEMIALDEHYDE-DEHYDROGENASE-RXN)
   enzyme: aspartate-semialdehyde dehydrogenase, encoded by Zm00022ab216880
3. pyruvate + L-aspartate 4-semialdehyde => (2S,4S)-4-hydroxy-2,3,4,5-tetrahydrodipicolinate + H2O + H+ (EC 4.3.3.7; DIHYDRODIPICSYN-RXN)
   enzyme: 4-hydroxy-tetrahydrodipicolinate synthase, encoded by Zm00022ab073890, Zm00022ab232590, Zm00022ab394400
4. (2S,4S)-4-hydroxy-2,3,4,5-tetrahydrodipicolinate + NAD(P)H + H+ => (S)-2,3,4,5-tetrahydrodipicolinate + NAD(P)+ + H2O (EC 1.17.1.8; RXN-14014)
   enzyme: 4-hydroxy-tetrahydrodipicolinate reductase, encoded by Zm00022ab001380, Zm00022ab177990, Zm00022ab404100, Zm00022ab450190
5. (S)-2,3,4,5-tetrahydrodipicolinate + L-glutamate + H2O + H+ <=> L,L-diaminopimelate + 2-oxoglutarate (EC 2.6.1.83; RXN-7737)
   enzyme: LL-diaminopimelate aminotransferase, encoded by Zm00022ab008250, Zm00022ab014010, Zm00022ab401690
6. L,L-diaminopimelate => meso-diaminopimelate (EC 5.1.1.7; DIAMINOPIMEPIM-RXN)
   enzyme: diaminopimelate epimerase, encoded by Zm00022ab029860, Zm00022ab138040, Zm00022ab390260
7. meso-diaminopimelate + H+ => L-lysine + CO2 (EC 4.1.1.20; DIAMINOPIMDECARB-RXN)
   enzyme: diaminopimelate decarboxylase, encoded by Zm00022ab165770, Zm00022ab302580, Zm00022ab387590, Zm00022ab412940, Zm00022ab421670

Genes (29): Zm00022ab037410, Zm00022ab065080, Zm00022ab095700, Zm00022ab098250, Zm00022ab144180, Zm00022ab179300, Zm00022ab179310, Zm00022ab297430, Zm00022ab304500, Zm00022ab314610, Zm00022ab216880, Zm00022ab073890, Zm00022ab232590, Zm00022ab394400, Zm00022ab001380, Zm00022ab177990, Zm00022ab404100, Zm00022ab450190, Zm00022ab008250, Zm00022ab014010, Zm00022ab401690, Zm00022ab029860, Zm00022ab138040, Zm00022ab390260, Zm00022ab165770, Zm00022ab302580, Zm00022ab387590, Zm00022ab412940, Zm00022ab421670

Identifier: PWY-5097
Pathway class: L-lysine Biosynthesis
Evidence in the reference record: computational

Summary (from the reference record of this pathway):
Lysine biosynthesis in plants was thought to be identical to the prokaryotic DAP (diaminopimelate) pathway that uses N-succinylated intermediates [PMID 15652176] (See L-lysine biosynthesis I in MetaCyc). However the Arabidopsis genome does not contain a tetrahydrodipicolinate succinylase homolog catalyzing reaction EC 2.3.1.117. Further more, the Arabidopsis homologs of N-succinyldiaminopimelate-aminotransferase and N-succinyl-L-diaminopimelate desuccinylase, catalyzing the consequent steps 2.6.1.17 and 3.5.1.18, respectively, are not likely to function in lysine biosynthesis[PMID 15652176]. It suggested that plants may synthesize lysine via an enzyme that by pass the three reactions by directly converting tetrahydrodipicolinate to L,L-diaminopimelate. An recent article by Hudson and colleagues [PMID 16361515] indeed demonstrated that Arabidopsis has an functional L,L-diaminopimelate aminotransferase that fulfills the catalytic activity. In addition, this enzymatic activity was detected in several other plant species including soybean, spinach, and moss (P. patens) [PMID 16361515]. The Arabidopsis enzyme catalyzes a reversible reaction. Although the forward reaction towards lysine biosynthesis is unfavorable, the enzyme was shown to be involved in lysine biosynthesis under physiological conditions by functional complementation of the E.coli lysine biosynthesis double mutant of dapD and dapE. The first committed enzyme of lysine biosynthesis, dihydrodipicolinate synthase, is feedback regulated by lysine[PMID 8000011]. Its catalyzed reaction is the rate-limiting step for lysine biosynthesis. L,L-diaminopimelate aminotransferase may impose another regulation point of lysine biosynthesis. Using maize cultured embryo cells, it was shown that the overall rate of lysine synthesis is in the same range of the forward reaction catalyzed by L,L-diaminopimelate aminotransferase [PMID 16361515]. Lysine biosynthesis occurs within chloroplasts. No evidence exists for extra plastidic location of the pathway [PMID 15652176]. General Background Several pathways have been recognized in bacteria, most algae, fungi and higher plants for the biosynthesis of lysine. They are divided into two groups - the diaminopimelate (DAP) pathways, and the L-2-aminoadipate (AAA) pathways. In the pathways that belong to the DAP group, lysine is produced from aspartate (along with methionine, threonine and isoleucine). All of these pathways share the upper segments, which include the four steps required for conversion of L-aspartate to (S)-2,3,4,5-tetrahydrodipicolinate. They also share the last step, which is the conversion of the intermediate meso-diaminopimelate (D,L-DAP, or meso-DAP) to lysine. However, these pathways differ in the routes leading from (S)-2,3,4,5-tetrahydrodipicolinate to meso-diaminopimelate. The four variations include: (I) the succinylase variant (see L-lysine biosynthesis I), which involves succinylated intermediates. In this route (S)-2,3,4,5-tetrahydrodipicolinate is coverted to meso-diaminopimelate in four enzymatic steps. (II) the acetylase variant (see L-lysine biosynthesis II), which involves acetylated intermediates. This route also involves four enzymatic steps for the conversion of (S)-2,3,4,5-tetrahydrodipicolinate to meso-diaminopimelate. (III) the dehydrogenase variant (see L-lysine biosynthesis III), in which (S)-2,3,4,5-tetrahydrodipicolinate is converted to meso-diaminopimelate in a single enzymatic step. (IV) the diaminopimelate-aminotransferase variant (see L-lysine biosynthesis VI), in which (S)-2,3,4,5-tetrahydrodipicolinate is converted to meso-diaminopimelate in two steps. (VI) the L,L-diaminopimelate aminotransferase variant (this pathway), in which (S)-2,3,4,5-tetrahydrodipicolinate is converted to L,L-diaminopimelate in a single step. In addition to lysine, the pathways in this group also produce meso-DAP, which is an important metabolite on its own (for example, as a constituent of bacterial cell wall peptidoglycan). The two other pathways belong to the L-2-aminoadipate group. They are found in organisms that have no requirement for meso-DAP, as it is not a component of their cell walls. These pathways also share the first segments, leading to the synthesis of the intermediate α-aminoadipate. However, in yeast and fungi, as well as Euglena, the pathway continues with the key enzyme α-aminoadipate reductase, leading to the intermediate saccharopine (see L-lysine biosynthesis IV), while in prokaryotes the pathway continues in a path similar to bacterial arginine biosynthesis (see L-lysine biosynthesis V). Most of the bacteria which have been investigated in detail appear to utilize only one of these pathways [PMID 1906065]. A few exceptions include Paenibacillus macerans, in which variants (II) and (III) seem to coexist, and Corynebacterium glutamicum, in which variant (I) and (III) coexist [PMID 1906065]. Lysine is one of the 10 essential amino acids that mammals are unable to synthesize, and must therefore acquire in their diets.
